Fatty acid biosynthesis in Mycoplasma haemocanis str. Illinois
Subsystem of KBase model GCF_000238995.1, a genome-scale metabolic model of Mycoplasma haemocanis str. Illinois. It holds 5 reactions.
The model file names no subsystems; reactions are grouped by the subsystem or pathway that their identifiers have in BiGG, VMH, KEGG or MetaCyc, so a group may be only a fragment of its pathway.

1. fatty-acyl-ACP synthase (n-C14:1ACP), mitochondrial
   3 H2O + 3 NADP + CO2 + ACP + Tetradecenoyl-ACP => 3 NADPH + O2 + 2 H+ + Dodecanoyl-ACP + Malonyl-acyl-carrierprotein-  (cytosol)

2. FabH, EC 2.3.1.180
   CoA + CO2 + Acetoacetyl-ACP => Acetyl-CoA + Malonyl-acyl-carrierprotein-  (cytosol)

3. fatty-acyl-ACP hydrolase, EC 3.1.2.14
   ocdca + ACP => H2O + Octadecanoyl-ACP  (cytosol)

4. Myristicoyl-CoA desaturase (n-C14:0CoA -> n-C14:1CoA)
   2 H2O + NADP + Tetradecenoyl-CoA => NADPH + O2 + 2 H+ + Myristoyl-CoA  (cytosol)

5. fatty-acid--CoA ligase (tetradecenoate), peroxisomal
   PPi + AMP + Tetradecenoyl-CoA => ATP + CoA + tetradecenoate  (cytosol)